A KEGG organism pathway
Organism: Liquorilactobacillus hordei (Prokaryotes > Bacteria > Bacilli > Liquorilactobacillus)
Projected from a reference pathway through KEGG orthologs, so not all of it need apply to this organism.

Reactions:
* L-Selenocysteine => L-Alanine + Hydrogen selenide. L-Selenocysteine + Reduced acceptor <=> Hydrogen selenide + L-Alanine + Acceptor (R03599, EC 4.4.1.16). Catalysed by cysteine desulfurase / selenocysteine lyase: BSQ49_06975.
* L-Selenocysteine => L-Selenocystathionine. O-Phosphorylhomoserine + L-Selenocysteine <=> L-Selenocystathionine + Orthophosphate (R04944, EC 2.5.1.48). Catalysed by cystathionine gamma-synthase: BSQ49_03920.
* L-Selenocystathionine => Selenohomocysteine. L-Selenocystathionine + H2O <=> Selenohomocysteine + Ammonia + Pyruvate (R04941, EC 4.4.1.13). Catalysed by cysteine-S-conjugate beta-lyase: BSQ49_03915, BSQ49_06490, BSQ49_08235; cysteine-S-conjugate beta-lyase: BSQ49_09950.
* Selenohomocysteine => L-Selenomethionine. Selenohomocysteine + 5-Methyltetrahydropteroyltri-L-glutamate <=> L-Selenomethionine + Tetrahydropteroyltri-L-glutamate (R09365, EC 2.1.1.14). Catalysed by 5-methyltetrahydropteroyltriglutamate--homocysteine methyltransferase: BSQ49_05800.
* L-Selenomethionine => Selenomethionyl-tRNA(Met). ATP + L-Selenomethionine + tRNA(Met) <=> AMP + Diphosphate + Selenomethionyl-tRNA(Met) (R04773, EC 6.1.1.10). Catalysed by methionyl-tRNA synthetase: BSQ49_02340, BSQ49_05990.
* L-Selenocysteine => L-Selenocystathionine. O-Succinyl-L-homoserine + L-Selenocysteine <=> L-Selenocystathionine + Succinate (R04946, EC 2.5.1.48). Catalysed by cystathionine gamma-synthase: BSQ49_03920.
* Selenite => Hydrogen selenide. Hydrogen selenide + 3 NADP+ + 3 H2O <=> Selenite + 3 NADPH + 5 H+ (R03596, EC 1.8.1.9). Catalysed by thioredoxin reductase (NADPH): BSQ49_03090.
* Methylselenic acid => Methaneselenol. 2 NADPH + 2 H+ + Methylselenic acid <=> 2 NADP+ + 2 H2O + Methaneselenol (R09372, EC 1.8.1.9). Catalysed by thioredoxin reductase (NADPH): BSQ49_03090.

Name of this pathway: Selenocompound metabolism - Liquorilactobacillus hordei
KEGG pathway lhw00450
Class: Metabolism > Metabolism of other amino acids
